Chlorella Ohadii GEM (fayazsoleymani/c_ohadii_GEM): gluconeogenesis I
Organism: Chlorella ohadii
13 reactions and 33 genes.
The model file names no subsystems; reactions are grouped by the subsystem or pathway that their identifiers have in BiGG, VMH, KEGG or MetaCyc, so a group may be only a fragment of its pathway.

reaction | equation | compartment | EC | gene rule | PMID
glyceraldehyde-3-phosphate dehydrogenase;NAD-dependent glyceraldehyde-3-phosphate dehydrogenase;glyceraldehyde 3-phosphate dehydrogenase;NAD+-dependent glyceraldehyde-3-phosphate dehydrogenase | NAD+ [cytoplasm] + phosphate [cytoplasm] + D-glyceraldehyde 3-phosphate [cytoplasm] -> pmet_GAPOXNPHOSPHN-RXN [0] | several | 1.2.1.12 | KAI7835402.1 or KAI7839438.1 or KAI7837751.1 or KAI7835403.1 | -
phosphoglycerate kinase;3-phosphoglycerate kinase | ATP + 3-phospho-D-glycerate -> 3-phospho-D-glyceroyl phosphate + ADP | chloroplast | 2.7.2.3 | KAI7844575.1 or KAI7841103.1 | -
malic enzyme (NAD);NAD+-dependent malate dehydrogenase;malate dehydrogenase, NAD-requiring | (S)-malate [mitochondrion] + NAD+ [mitochondrion] -> pmet_1.1.1.39-RXN [0] | several | 1.1.1.38 | KAI7841211.1 or KAI7844479.1 or KAI7837077.1 or KAI7837675.1 or KAI7836950.1 | -
triosephosphate isomerase;D-glyceraldehyde-3-phosphate aldose-ketose-isomerase;triose phosphate isomerase;triose-phosphate isomerase | D-glyceraldehyde 3-phosphate -> glycerone phosphate | chloroplast | - | KAI7837786.1 or KAI7844482.1 or KAI7844483.1 | -
fructose-1,6-bisphosphate aldolase;D-fructose-1,6-bisphosphate D-glyceraldehyde-3-phosphate-lyase (glycerone-phosphate-forming);fructose bisphosphate aldolase;fructose-bisphosphate aldolase;D-fructose 1,6-bisphosphate aldolase | D-glyceraldehyde 3-phosphate + glycerone phosphate -> beta-D-fructose 1,6-bisphosphate | chloroplast | 4.1.2.13 | KAI7840511.1 or KAI7838013.1 or KAI7844816.1 or KAI7838012.1 or KAI7840764.1 | -
fructose-1,6-bisphosphatase;fructose 1,6-bisphosphatase;fructose-1,6-biphosphate phosphatase | beta-D-fructose 1,6-bisphosphate [chloroplast] + H2O [chloroplast] -> pmet_F16BDEPHOS-RXN [0] | several | 3.1.3.11 | KAI7838948.1 or (KAI7839213.1 and KAI7842573.1) or KAI7841302.1 | -
malate dehydrogenase (oxaloacetate-decarboxylating) (NADP+) | NADP+ [mitochondrion] + (S)-malate [mitochondrion] -> pmet_MALIC-NADP-RXN [0] | several | 1.1.1.40 | KAI7841211.1 or KAI7844479.1 or KAI7837077.1 or KAI7837675.1 or KAI7836950.1 | -
triosephosphate isomerase;D-glyceraldehyde-3-phosphate aldose-ketose-isomerase;triose phosphate isomerase;triose-phosphate isomerase_cytoplasm | D-glyceraldehyde 3-phosphate -> glycerone phosphate | cytoplasm | - | KAI7844483.1 or KAI7844482.1 | -
triosephosphate isomerase;D-glyceraldehyde-3-phosphate aldose-ketose-isomerase;triose phosphate isomerase;triose-phosphate isomerase_mitochondrion | D-glyceraldehyde 3-phosphate -> glycerone phosphate | mitochondrion | - | KAI7837786.1 | -
malate dehydrogenase;malate dehydrogenase (NAD-linked);malate dehydrogenase (NAD)_cytoplasm | (S)-malate [cytoplasm] + NAD+ [cytoplasm] -> pmet_MALATE-DEH-RXN [0] | several | 1.1.1.37 | KAI7836927.1 or (KAI7836254.1 and KAI7845353.1) or KAI7845195.1 | -
phosphoglycerate enolase;phosphopyruvate hydratase | phosphoenolpyruvate + H2O -> 2-phospho-D-glycerate | cytoplasm | 4.2.1.11 | KAI7836164.1 | -
2,3-bisphosphoglycerate-independent phosphoglycerate mutase;2,3-bisphosphoglycerate-dependent phosphoglycerate mutase;cofactor-independent phosphoglycerate mutase | 2-phospho-D-glycerate [cytoplasm] -> pmet_3PGAREARR-RXN [0] | several | 5.4.2.12 | KAI7842857.1 or KAI7837955.1 or KAI7845742.1 | -
glucose-6-phosphate isomerase;phosphoglucose isomerase;phosphohexose isomerase;glucose 6-phosphate isomerase;Glucose-6-phosphate isomerase | D-glucopyranose-6-phosphate [cytoplasm] -> pmet_PGLUCISOM-RXN [0] | several | 5.3.1.9 | KAI7835527.1 and KAI7837397.1 | - Closed in the default model.